DNA damage response > nucleotide excision repair (NER) > transcription-coupled nucleotide excision repair (TC-NER) > DNA repair protein (CSB/ERCC6)
Sequoiadendron giganteum, MapMan bin assignment (PLAZA 5.0)

Identifier: 14.6.2.2
Parent bin: DNA damage response > nucleotide excision repair (NER) > transcription-coupled nucleotide excision repair (TC-NER)

Genes assigned to this bin (1):
- SEGI_32379
